Lipid metabolism > fatty acid biosynthesis > acetyl-CoA carboxylation > polymeric acetyl-CoA carboxylase complex
Populus trichocarpa, MapMan bin assignment (PLAZA 5.0)

Identifier: 5.1.3.2
Parent bin: Lipid metabolism > fatty acid biosynthesis > acetyl-CoA carboxylation
Child terms with annotated genes: Lipid metabolism > fatty acid biosynthesis > acetyl-CoA carboxylation > polymeric acetyl-CoA carboxylase complex > carboxyltransferase subunit alpha (3); Lipid metabolism > fatty acid biosynthesis > acetyl-CoA carboxylation > polymeric acetyl-CoA carboxylase complex > carboxyltransferase subunit beta (1); Lipid metabolism > fatty acid biosynthesis > acetyl-CoA carboxylation > polymeric acetyl-CoA carboxylase complex > BC-BCCP-BADC subcomplex (9)

Lipid metabolism > fatty acid biosynthesis > acetyl-CoA carboxylation > polymeric acetyl-CoA carboxylase complex > carboxyltransferase subunit alpha (3):
LOC7464921, LOC7466043, LOC7487293

Lipid metabolism > fatty acid biosynthesis > acetyl-CoA carboxylation > polymeric acetyl-CoA carboxylase complex > carboxyltransferase subunit beta (1):
- LOC127904142 (acetyl-coenzyme A carboxylase carboxyl transferase subunit beta, chloroplastic)

Lipid metabolism > fatty acid biosynthesis > acetyl-CoA carboxylation > polymeric acetyl-CoA carboxylase complex > BC-BCCP-BADC subcomplex (9):
- LOC18096859 (uncharacterized LOC18096859)
- LOC18107844 (biotin carboxylase 2, chloroplastic)
- LOC7455212 (biotin carboxyl carrier protein of acetyl-CoA carboxylase, chloroplastic)
- LOC7464612 (uncharacterized LOC7464612)
- LOC7472449 (uncharacterized LOC7472449)
- LOC7478118 (uncharacterized LOC7478118)
- LOC7480599 (biotin carboxyl carrier protein of acetyl-CoA carboxylase 2, chloroplastic)
- LOC7484569 (biotin carboxyl carrier protein of acetyl-CoA carboxylase 2, chloroplastic)
- LOC7485516 (biotin carboxylase 1, chloroplastic)
